# Carbon fixation pathways in prokaryotes - Tritonibacter scottomollicae
KEGG pathway tsco00720
Organism: Tritonibacter scottomollicae (Prokaryotes > Bacteria > Alphaproteobacteria > Tritonibacter)
Projected from a reference pathway through KEGG orthologs, so not all of it need apply to this organism.
Class: Metabolism > Energy metabolism

## Reductive citrate cycle (Arnon-Buchanan cycle) (module M00173, partly present)
(1) Acetyl-CoA => Pyruvate. Reaction R01196 or R10866. No gene is listed for this step.
(2) Pyruvate => Phosphoenolpyruvate. ATP + Pyruvate + Orthophosphate <=> AMP + Phosphoenolpyruvate + Diphosphate (R00206, EC 2.7.9.1). Catalysed by pyruvate, orthophosphate dikinase: R1T40_11005.
(3) Phosphoenolpyruvate => Oxaloacetate. Reaction R00345. No gene is listed for this step.
* Alternative to steps 2-3: Pyruvate => Oxaloacetate. ATP + Pyruvate + HCO3- <=> ADP + Orthophosphate + Oxaloacetate (R00344, EC 6.4.1.1). Catalysed by pyruvate carboxylase: R1T40_02120.
(4) Oxaloacetate => (S)-Malate. (S)-Malate + NAD+ <=> Oxaloacetate + NADH + H+ (R00342, EC 1.1.1.37). Catalysed by malate dehydrogenase: mdh (R1T40_12745).
(5) (S)-Malate <=> Fumarate. (S)-Malate <=> Fumarate + H2O (R01082, EC 4.2.1.2). Catalysed by fumarate hydratase, class II: fumC (R1T40_04685).
(6) Fumarate <=> Succinate. Quinone + Succinate <=> Hydroquinone + Fumarate (R02164, EC 1.3.5.1). Catalysed by succinate dehydrogenase flavoprotein subunit: sdhA (R1T40_12700); succinate dehydrogenase iron-sulfur subunit: R1T40_12690; succinate dehydrogenase cytochrome b subunit: sdhC (R1T40_12710); succinate dehydrogenase membrane anchor subunit: R1T40_12705.
(7) Succinate => Succinyl-CoA. ATP + Succinate + CoA <=> ADP + Orthophosphate + Succinyl-CoA (R00405, EC 6.2.1.5). Catalysed by succinyl-CoA synthetase alpha subunit: sucD (R1T40_12765); succinyl-CoA synthetase beta subunit: sucC (R1T40_12755).
(8) Succinyl-CoA => 2-Oxoglutarate. Reaction R01197. No gene is listed for this step.
(9) 2-Oxoglutarate => Isocitrate. Isocitrate + NADP+ <=> 2-Oxoglutarate + CO2 + NADPH + H+ (R00267, EC 1.1.1.42). Catalysed by isocitrate dehydrogenase: R1T40_01425.
(10) Isocitrate => cis-Aconitate. Isocitrate <=> cis-Aconitate + H2O (R01900, EC 4.2.1.3). Catalysed by aconitate hydratase 2 / 2-methylisocitrate dehydratase: R1T40_06705; aconitate hydratase A / 2-methylisocitrate dehydratase: acnA (R1T40_06845).
(11) cis-Aconitate => Citrate. Citrate <=> cis-Aconitate + H2O (R01325, EC 4.2.1.3). Catalysed by aconitate hydratase 2 / 2-methylisocitrate dehydratase: R1T40_06705; aconitate hydratase A / 2-methylisocitrate dehydratase: acnA.
(12) Citrate => (3S)-Citryl-CoA. Reaction R01322. No gene is listed for this step.
(13) (3S)-Citryl-CoA => Oxaloacetate + Acetyl-CoA. Reaction R00354. No gene is listed for this step.

## Further reactions
* Acetyl-CoA => Malonyl-CoA. ATP + Acetyl-CoA + HCO3- <=> ADP + Orthophosphate + Malonyl-CoA (R00742, EC 6.4.1.2). Catalysed by acetyl-CoA carboxylase, biotin carboxylase subunit: accC (R1T40_07230); acetyl-CoA carboxylase carboxyl transferase subunit alpha: R1T40_18525; acetyl-CoA carboxylase carboxyl transferase subunit beta: accD (R1T40_17455); acetyl-CoA carboxylase biotin carboxyl carrier protein: accB (R1T40_07225).
* (S)-Methylmalonyl-CoA => (R)-Methylmalonyl-CoA. (R)-Methylmalonyl-CoA <=> (S)-Methylmalonyl-CoA (R02765, EC 5.1.99.1). Catalysed by methylmalonyl-CoA/ethylmalonyl-CoA epimerase: mce (R1T40_09265).
* (R)-Methylmalonyl-CoA <=> Succinyl-CoA (R00833, EC 5.4.99.2). Catalysed by methylmalonyl-CoA mutase: scpA (R1T40_07995).
* L-Malyl-CoA <=> Acetyl-CoA + Glyoxylate (R00473, EC 4.1.3.24). Catalysed by malyl-CoA/(S)-citramalyl-CoA lyase: R1T40_18500.
* Propanoyl-CoA => L-erythro-3-Methylmalyl-CoA. Propanoyl-CoA + Glyoxylate <=> L-erythro-3-Methylmalyl-CoA (R00934, EC 4.1.3.24). Catalysed by malyl-CoA/(S)-citramalyl-CoA lyase: R1T40_18500.
* L-erythro-3-Methylmalyl-CoA => 2-Methylfumaryl-CoA. L-erythro-3-Methylmalyl-CoA <=> 2-Methylfumaryl-CoA + H2O (R05076, EC 4.2.1.148). Catalysed by 2-methylfumaryl-CoA hydratase: R1T40_12720.
* (3S)-Citramalyl-CoA <=> Acetyl-CoA + Pyruvate (R00237, EC 4.1.3.25). Catalysed by malyl-CoA/(S)-citramalyl-CoA lyase: R1T40_18500.
* Acetoacetyl-CoA => Acetyl-CoA. 2 Acetyl-CoA <=> CoA + Acetoacetyl-CoA (R00238, EC 2.3.1.9). Catalysed by acetyl-CoA C-acetyltransferase: R1T40_07450, R1T40_12865, R1T40_15315, R1T40_16775, R1T40_17120.
* Formate + Tetrahydrofolate => 10-Formyltetrahydrofolate. Tetrahydrofolate + Formate + ATP <=> ADP + Orthophosphate + 10-Formyltetrahydrofolate (R00943, EC 6.3.4.3). Catalysed by formate--tetrahydrofolate ligase: R1T40_11270.
* 10-Formyltetrahydrofolate => 5,10-Methenyltetrahydrofolate. 5,10-Methenyltetrahydrofolate + H2O <=> 10-Formyltetrahydrofolate + H+ (R01655, EC 3.5.4.9). Catalysed by methylenetetrahydrofolate dehydrogenase (NADP+) / methenyltetrahydrofolate cyclohydrolase: folD (R1T40_11260).
* 5,10-Methenyltetrahydrofolate => 5,10-Methylenetetrahydrofolate. 5,10-Methylenetetrahydrofolate + NADP+ <=> 5,10-Methenyltetrahydrofolate + NADPH (R01220, EC 1.5.1.5). Catalysed by methylenetetrahydrofolate dehydrogenase (NADP+) / methenyltetrahydrofolate cyclohydrolase: folD.
* 5,10-Methylenetetrahydrofolate => 5-Methyltetrahydrofolate. 5-Methyltetrahydrofolate + NAD+ <=> 5,10-Methylenetetrahydrofolate + NADH + H+ (R07168, EC 1.5.1.54). Catalysed by methylenetetrahydrofolate reductase (NADH): R1T40_05940, metF (R1T40_07645).
* Acetyl phosphate <=> Acetate. ATP + Acetate <=> ADP + Acetyl phosphate (R00315, EC 2.7.2.1). Catalysed by acetate kinase: R1T40_13445.
* Acetate => Acetyl-CoA. ATP + Acetate + CoA <=> AMP + Diphosphate + Acetyl-CoA (R00235, EC 6.2.1.1). Catalysed by acetyl-CoA synthetase: R1T40_02515, acs (R1T40_07085).
